Organism: Pseudocohnilembus persalinus. Proteins placed by automatic annotation (unreviewed entries).

Sub-pathway: alpha-D-mannose 1-phosphate from D-fructose 6-phosphate
Step 1 of 2: mannose-6-phosphate isomerase (EC 5.3.1.8). Genes: PPERSA_08270 (A0A0V0QG18)
  D-mannose 6-phosphate = D-fructose 6-phosphate [RHEA:12356]
Step 2 of 2: phosphomannomutase (EC 5.4.2.8). Genes: PPERSA_06939 (A0A0V0QYA6)
  alpha-D-mannose 1-phosphate = D-mannose 6-phosphate [RHEA:11140]

Not placed at a step:
Other members. Genes: PPERSA_12615 (A0A0V0QCI2)

Pathway: GDP-alpha-D-mannose biosynthesis (nucleotide-sugar biosynthesis) in Pseudocohnilembus persalinus.
